Organism: Celeribacter baekdonensis B30. Proteins placed by automatic annotation (unreviewed entries).

Sub-pathway: UDP from UMP (UMPK route)
Step 1 of 1: UMP kinase (EC 2.7.4.22). Genes: pyrH (B30_09678, K2K3G6)
  UMP + ATP = UDP + ADP [RHEA:24400]

Sub-pathway: CTP from UDP
Step 2 of 2: CTP synthase (glutamine hydrolyzing) (EC 6.3.4.2). Genes: pyrG (B30_05072, K2JFP5)
  UTP + L-glutamine + ATP + H2O = CTP + L-glutamate + ADP + phosphate + 2 H(+) [RHEA:26426]
  UTP + NH4(+) + ATP = CTP + ADP + phosphate + 2 H(+) [RHEA:16597]
  L-glutamine + H2O = L-glutamate + NH4(+) [RHEA:15889]

Pathway: CTP biosynthesis via de novo pathway (pyrimidine metabolism) in Celeribacter baekdonensis B30.
